Phenylalanine metabolism in Paeniclostridium sordellii UMC1
Subsystem of AGORA2 Paeniclostridium sordellii UMC1, a genome-scale metabolic model of Paeniclostridium sordellii UMC1, version 2.01. It holds 13 reactions and 10 genes.
Reactions are grouped by the subsystem they have in other AGORA2 strains.

- D-Erythrose 4-phosphate + H2O + Phosphoenolpyruvate => 2-Dehydro-3-deoxy-D-arabino-heptonate 7-phosphate + phosphate in the cytoplasm. 3-deoxy-D-arabino-heptulosonate 7-phosphate synthetase (EC 4.1.2.15), encoded by unknown genes and Paeniclostridium_sordellii_UMC1__.RAST.CDS.510. MetaNetX MNXR1486.
- 2-Dehydro-3-deoxy-D-arabino-heptonate 7-phosphate => 3-Dehydroquinate + phosphate in the cytoplasm. 3-dehydroquinate synthase (EC 4.2.3.4), encoded by Paeniclostridium_sordellii_UMC1__.RAST.CDS.2163. MetaNetX MNXR1594.
- 3-Dehydroquinate => 3-Dehydroshikimate + H2O in the cytoplasm. 3-dehydroquinate dehydratase, irreversible (EC 4.2.1.10), encoded by Paeniclostridium_sordellii_UMC1__.RAST.CDS.2016. MetaNetX MNXR55233.
- 3-Dehydroshikimate + H+ + NADPH <=> NADP+ + Shikimate in the cytoplasm. shikimate dehydrogenase (EC 1.1.1.25), encoded by Paeniclostridium_sordellii_UMC1__.RAST.CDS.2022. MetaNetX MNXR55917.
- ATP + Shikimate => ADP + H+ + Shikimate 5-phosphate in the cytoplasm. shikimate kinase (EC 2.7.1.71), encoded by Paeniclostridium_sordellii_UMC1__.RAST.CDS.2017. MetaNetX MNXR4842.
- Phosphoenolpyruvate + Shikimate 5-phosphate <=> 5-O-(1-Carboxyvinyl)-3-phosphoshikimate + phosphate in the cytoplasm. 3-phosphoshikimate 1-carboxyvinyltransferase (EC 2.5.1.19), encoded by Paeniclostridium_sordellii_UMC1__.RAST.CDS.2162. MetaNetX MNXR4464.
- 5-O-(1-Carboxyvinyl)-3-phosphoshikimate => chorismate + phosphate in the cytoplasm. chorismate synthase (EC 4.2.3.5), encoded by Paeniclostridium_sordellii_UMC1__.RAST.CDS.2164. MetaNetX MNXR1160.
- chorismate => Prephenate in the cytoplasm. chorismate mutase (EC 5.4.99.5), encoded by Paeniclostridium_sordellii_UMC1__.RAST.CDS.1656. MetaNetX MNXR1159.
- L-Arogenate + Oxaloacetate <=> L-aspartate + Prephenate in the cytoplasm. L-arogenate:2-oxoglutarate aminotransferase (EC 2.6.1.57), encoded by Paeniclostridium_sordellii_UMC1__.RAST.CDS.1991. MetaNetX MNXR8691.
- ATP + CoA + phenylacetate => AMP + phenylacetyl-CoA(4-) + Diphosphate in the cytoplasm. Phenylacetate Coenzyme A Ligase (EC 6.2.1.30), no gene assigned. Rhea 20959; KEGG R02539; MetaNetX MNXR102315.
- H2O + O2 + phenylacetyl-CoA(4-) => cis-dihydrodiol derivative of phenylacetyl-CoA in the cytoplasm. predicted multicomponent oxygenase/reductase subunit for phenylacetic acid degradation (EC 1.14.13.149), no gene assigned.
- CoA + cis-dihydrodiol derivative of phenylacetyl-CoA + H2O => Acetyl-CoA + 3-hydroxyadipyl-CoA in the cytoplasm. Beta-ketoadipyl-CoA thiolase (EC 2.3.1.16), no gene assigned.
- 2-Oxoglutarate + L-phenylalanine <=> L-glutamate + keto-phenylpyruvate in the cytoplasm. Phenylalanine Transaminase (EC 2.6.1.1, 2.6.1.42, 2.6.1.5, 2.6.1.57, 2.6.1.58, 2.6.1.9), encoded by Paeniclostridium_sordellii_UMC1__.RAST.CDS.1991 or (unknown gene and Paeniclostridium_sordellii_UMC1__.RAST.CDS.1832). Rhea 25155; KEGG R00694; MetaNetX MNXR102631.

Genes: Paeniclostridium_sordellii_UMC1__.RAST.CDS.1656, Paeniclostridium_sordellii_UMC1__.RAST.CDS.2164, Paeniclostridium_sordellii_UMC1__.RAST.CDS.510, Paeniclostridium_sordellii_UMC1__.RAST.CDS.2163, Paeniclostridium_sordellii_UMC1__.RAST.CDS.2016, Paeniclostridium_sordellii_UMC1__.RAST.CDS.1991, Paeniclostridium_sordellii_UMC1__.RAST.CDS.1832, Paeniclostridium_sordellii_UMC1__.RAST.CDS.2162, Paeniclostridium_sordellii_UMC1__.RAST.CDS.2022, Paeniclostridium_sordellii_UMC1__.RAST.CDS.2017